A KEGG organism pathway
Organism: Ancylobacter polymorphus (Prokaryotes > Bacteria > Alphaproteobacteria > Ancylobacter)
The steps and any description are KEGG's general ones. This genome's genes are matched to them by orthology.

[Reactions]
- 1-Acyl-sn-glycerol 3-phosphate => Phosphatidate. Phosphatidate + CoA <=> 1-Acyl-sn-glycerol 3-phosphate + Acyl-CoA (R02241, EC 2.3.1.51). Catalysed by 1-acyl-sn-glycerol-3-phosphate acyltransferase: K9D25_00300.
- Glycerol => sn-Glycerol 3-phosphate. ATP + Glycerol <=> ADP + sn-Glycerol 3-phosphate (R00847, EC 2.7.1.30). Catalysed by glycerol kinase: glpK (K9D25_04435), K9D25_08785.
- Acyl phosphate + sn-Glycerol 3-phosphate => 1-Acyl-sn-glycerol 3-phosphate. Acyl phosphate + sn-Glycerol 3-phosphate <=> 1-Acyl-sn-glycerol 3-phosphate + Orthophosphate (R12241, EC 2.3.1.275). Catalysed by acyl phosphate:glycerol-3-phosphate acyltransferase: plsY (K9D25_17320).
- 1,2-Diacyl-sn-glycerol => 1,2-Diacyl-3-alpha-D-glucosyl-sn-glycerol. UDP-glucose + 1,2-Diacyl-sn-glycerol <=> UDP + 1,2-Diacyl-3-alpha-D-glucosyl-sn-glycerol (R10850, EC 2.4.1.337). Catalysed by 1,2-diacylglycerol 3-alpha-glucosyltransferase/glucuronosyltransferase: K9D25_14115.
- Glycerone => Glycerone phosphate. ATP + Glycerone <=> ADP + Glycerone phosphate (R01011, EC 2.7.1.29). Catalysed by glycerone kinase: K9D25_04365.
- Glycerone => Glycerone phosphate. Phosphoenolpyruvate + Glycerone <=> Pyruvate + Glycerone phosphate (R01012, EC 2.7.1.121). Catalysed by phosphoenolpyruvate---glycerone phosphotransferase subunit DhaK: dhaK (K9D25_04335), dhaK (K9D25_18640); phosphoenolpyruvate---glycerone phosphotransferase subunit DhaL: dhaL (K9D25_04360), K9D25_18635; phosphoenolpyruvate---glycerone phosphotransferase subunit DhaM: K9D25_04355.
- D-Glyceraldehyde <=> D-Glycerate. D-Glyceraldehyde + NAD+ + H2O <=> D-Glycerate + NADH + H+ (R01752, EC 1.2.1.3). Catalysed by aldehyde dehydrogenase (NAD+): K9D25_00995, K9D25_01285, K9D25_21455, K9D25_22560, K9D25_22750.
- D-Glycerate => 2-Phospho-D-glycerate. D-Glycerate + ATP <=> 2-Phospho-D-glycerate + ADP (R08572, EC 2.7.1.165). Catalysed by glycerate 2-kinase: K9D25_09395.
- Glycerol <=> D-Glyceraldehyde. Glycerol + NADP+ <=> D-Glyceraldehyde + NADPH + H+ (R01041, EC 1.1.1.2). Catalysed by alcohol dehydrogenase (NADP+): K9D25_21835.
- Acyl-[acyl-carrier protein] => Acyl phosphate. Acyl-[acyl-carrier protein] + Orthophosphate <=> Acyl phosphate + Acyl-carrier protein (R12240, EC 2.3.1.274). Catalysed by phosphate acyltransferase: plsX (K9D25_16340).

The pathway described above: Glycerolipid metabolism - Ancylobacter polymorphus
KEGG pathway apol00561
Class: Metabolism > Lipid metabolism
